Organism: Listeria aquatica FSL S10-1188. Proteins placed by automatic annotation (unreviewed entries).

Sub-pathway: L-threonine from L-aspartate
Step 1 of 5: aspartate kinase (EC 2.7.2.4). Genes: MAQA_12581 (W7ARR0), MAQA_09686 (W7ASC1), MAQA_08662 (W7BFV6)
  L-aspartate + ATP = 4-phospho-L-aspartate + ADP [RHEA:23776]
Step 2 of 5: aspartate-semialdehyde dehydrogenase (EC 1.2.1.11). Genes: asd (MAQA_12586, W7AX87)
  L-aspartate 4-semialdehyde + phosphate + NADP(+) = 4-phospho-L-aspartate + NADPH + H(+) [RHEA:24284]
Step 3 of 5: homoserine dehydrogenase (EC 1.1.1.3). Genes: MAQA_10616 (W7AX06)
  L-homoserine + NADP(+) = L-aspartate 4-semialdehyde + NADPH + H(+) [RHEA:15761]
Step 4 of 5: homoserine kinase (EC 2.7.1.39). Genes: thrB (MAQA_10606, W7AY50)
  L-homoserine + ATP = O-phospho-L-homoserine + ADP + H(+) [RHEA:13985]
Step 5 of 5: threonine synthase (EC 4.2.3.1). Genes: MAQA_10611 (W7B5S6)
  O-phospho-L-homoserine + H2O = L-threonine + phosphate [RHEA:10840]

Pathway: L-threonine biosynthesis (amino-acid biosynthesis) in Listeria aquatica FSL S10-1188.
